Organism: Lodderomyces orthopsilosis Co 90-125. Proteins placed by automatic annotation (unreviewed entries).

Sub-pathway: (R)-pantoate from 3-methyl-2-oxobutanoate
Step 1 of 2: 3-methyl-2-oxobutanoate hydroxymethyltransferase (EC 2.1.2.11). Genes: CORT_0B06980 (H8X1K0)
  (6R)-5,10-methylene-5,6,7,8-tetrahydrofolate + 3-methyl-2-oxobutanoate + H2O = 2-dehydropantoate + (6S)-5,6,7,8-tetrahydrofolate [RHEA:11824]

Sub-pathway: (R)-pantothenate from (R)-pantoate and beta-alanine
Step 1 of 1: pantoate--beta-alanine ligase (AMP-forming) (EC 6.3.2.1). Genes: CORT_0A01080 (H8WVM7)
  (R)-pantoate + beta-alanine + ATP = (R)-pantothenate + AMP + diphosphate + H(+) [RHEA:10912]

Pathway: (R)-pantothenate biosynthesis (cofactor biosynthesis) in Lodderomyces orthopsilosis Co 90-125.
